A KEGG organism pathway
Organism: Loa loa (eye worm) (Eukaryotes > Animals > other Ecdysozoa > Nematodes)
Projected from a reference pathway through KEGG orthologs, so not all of it need apply to this organism.

Interactions and regulation (reference wiring, genes placed by orthology)
  LOAG_03919 [COL4A]/LOAG_16961 [COL4A]/LOAG_03702 [COL6A] activates LOAG_10021 [ITGB1].
  LOAG_16403 [LAMC1] group (LOAG_16403 [LAMC1], LOAG_18529 [LAMB1], LOAG_01359 [LAMA1_2], LOAG_16917 [LAMA3_5]) activates LOAG_10021 [ITGB1].
  LOAG_03919 [COL4A]/LOAG_16961 [COL4A]/LOAG_03702 [COL6A] activates LOAG_10021 [ITGB1].
  LOAG_16403 [LAMC1] group activates LOAG_10021 [ITGB1].
  LOAG_16403 [LAMC1] group activates LOAG_10021 [ITGB1].
  LOAG_03919 [COL4A]/LOAG_16961 [COL4A]/LOAG_03702 [COL6A] activates LOAG_10021 [ITGB1].
  LOAG_03919 [COL4A]/LOAG_16961 [COL4A]/LOAG_03702 [COL6A] activates LOAG_10021 [ITGB1].
  LOAG_16403 [LAMC1] group activates LOAG_10021 [ITGB1].
  LOAG_03919 [COL4A]/LOAG_16961 [COL4A]/LOAG_03702 [COL6A] activates LOAG_10021 [ITGB1].
  LOAG_03919 [COL4A]/LOAG_16961 [COL4A]/LOAG_03702 [COL6A] activates LOAG_10021 [ITGB1].
  LOAG_16403 [LAMC1] group activates LOAG_10021 [ITGB1].
  LOAG_16403 [LAMC1] group activates LOAG_18020 [DAG1].
  LOAG_16403 [LAMC1] group activates LOAG_10021 [ITGB1].

Genes
  LOAG_03919: procollagen [K06237]
  LOAG_16961: collagen alpha-1(IV) chain [K06237]
  LOAG_03702: von Willebrand factor domain-containing protein [K06238]
  LOAG_01359: laminin alpha 1 chain [K05637]
  LOAG_16917: laminin alpha [K06240]
  LOAG_18529: laminin subunit beta-1 [K05636]
  LOAG_16403: CBR-LAM-2 protein [K05635]
  LOAG_16901: integrin alpha pat-2 [K06584]
  LOAG_10021: integrin beta pat-3 [K05719]
  LOAG_18020: CBR-DGN-1 protein [K06265]

Name of this pathway: ECM-receptor interaction - Loa loa (eye worm)
KEGG pathway loa04512
Class: Environmental Information Processing > Signaling molecules and interaction

The extracellular matrix (ECM) consists of a complex mixture of structural and functional macromolecules and serves an important role in tissue and organ morphogenesis and in the maintenance of cell and tissue structure and function. Specific interactions between cells and the ECM are mediated by transmembrane molecules, mainly integrins and perhaps also proteoglycans, CD36, or other cell-surface-associated components. These interactions lead to a direct or indirect control of cellular activities such as adhesion, migration, differentiation, proliferation, and apoptosis. In addition, integrins function as mechanoreceptors and provide a force-transmitting physical link between the ECM and the cytoskeleton. Integrins are a family of glycosylated, heterodimeric transmembrane adhesion receptors that consist of noncovalently bound alpha- and beta-subunits.
